One subsystem of Gut microbiome atlas model msp_1983, a genome-scale metabolic model of unclassified Prevotella (metagenomic species pangenome msp_1983): 3 reactions.
The model file names no subsystems; reactions are grouped by the subsystem or pathway that their identifiers have in BiGG, VMH, KEGG or MetaCyc, so a group may be only a fragment of its pathway.

reaction | equation | compartment | EC | gene rule | PMID
Biotin:CoA ligase (AMP-forming) | PPi + Biotinyl-5-AMP → ATP + H+ + BIOT | cytosol | 6.2.1.11, 6.3.4.9, 6.3.4.10, 6.3.4.11, 6.3.4.15 | - | -
6-Carboxyhexanoyl-CoA:L-alanine C-carboxyhexanoyltransferase | L-Alanine + H+ + Pimeloyl-CoA → CoA + CO2 + 8-Amino-7-oxononanoate | cytosol | 2.3.1.47 | - | -
Biotinyl-5'-AMP:apo-[carboxylase] ligase (AMP-forming) | Biotinyl-5-AMP + Apo-[carboxylase] → AMP + Holo-[carboxylase] | cytosol | 6.3.4.9, 6.3.4.10, 6.3.4.11, 6.3.4.15 | - | -

Subsystem: Biotin metabolism